AGORA2 Microbacterium paraoxydans 77MFTsu3 2: Selenoamino acid metabolism
Organism: Microbacterium paraoxydans 77MFTsu3 2
3 reactions and 4 genes.
Reactions are grouped by the subsystem they have in other AGORA2 strains.

- H2O + selenomethionine <=> 2-Oxobutanoate + Methaneselenol + Ammonium in the cytoplasm. Cystathionine Gamma-Lyase (EC 4.4.1.1), encoded by 1151126.3.56.peg.
- H2O + Se-Adenosylselenohomocysteine => Adenosine + Selenohomocysteine in the cytoplasm. Se-Adenosylselenohomocysteine Hydrolase (EC 3.3.1.1), encoded by g.29982.CDS.187 or g.29982.CDS.1184.
- Selenohomocysteine + L-serine => H2O + Selenocystathionine in the cytoplasm. Selanocystathionine Beta-Synthase (EC 4.2.1.22), encoded by g.29982.CDS.288.